Organism: Tunicatimonas pelagia NBRC 107804, genome GCF_030506325.1 (Bacteroidota); 3 of 10 orthologous groups of one pathway present.

- AcoB, Pyruvate/2-oxoglutarate/acetoin dehydrogenase complex, dehydrogenase (E1) component, beta subunit (COG0022; EC 1.2.4.1): P0M28_RS03540 (WP_302208112.1, 326 aa), P0M28_RS09650 (WP_302209670.1, 805 aa)
  N(6)-[(R)-lipoyl]-L-lysyl-[protein] + pyruvate + H(+) = N(6)-[(R)-S(8)-acetyldihydrolipoyl]-L-lysyl-[protein] + CO2
- AceF, Pyruvate/2-oxoglutarate dehydrogenase complex, dihydrolipoamide acyltransferase (E2) component (COG0508; EC 2.3.1.12): P0M28_RS01930 (WP_302207734.1, 556 aa), P0M28_RS13795 (WP_302210487.1, 539 aa), P0M28_RS25860 (WP_302206320.1, 430 aa)
  N(6)-[(R)-dihydrolipoyl]-L-lysyl-[protein] + acetyl-CoA = N(6)-[(R)-S(8)-acetyldihydrolipoyl]-L-lysyl-[protein] + CoA
- AcoA, TPP-dependent pyruvate or acetoin dehydrogenase subunit alpha (COG1071; EC 1.2.4.1): P0M28_RS09650 (WP_302209670.1, 805 aa), P0M28_RS24255 (WP_302205822.1, 347 aa)
  N(6)-[(R)-lipoyl]-L-lysyl-[protein] + pyruvate + H(+) = N(6)-[(R)-S(8)-acetyldihydrolipoyl]-L-lysyl-[protein] + CO2
Not found in this genome: PorA (COG0674), PorB (COG1013), PorG (COG1014), PorD (COG1144), PflD (COG1882), AceE (COG2609), PDC1 (COG3961)

Pathway or system: Pyruvate oxidation.
